NAD(+) biosynthesis in Rickettsiella grylli

Class: Cofactor biosynthesis. Proteins placed by automatic annotation (unreviewed entries).

Sub-pathway: nicotinate D-ribonucleotide from nicotinate
Step 1 of 1: nicotinate phosphoribosyltransferase (EC 6.3.4.21). Genes: RICGR_0587 (A8PM03)
  5-phospho-alpha-D-ribose 1-diphosphate + nicotinate + ATP + H2O = nicotinate beta-D-ribonucleotide + ADP + phosphate + diphosphate [RHEA:36163]

Sub-pathway: deamido-NAD(+) from nicotinate D-ribonucleotide
Step 1 of 1: nicotinate-nucleotide adenylyltransferase (EC 2.7.7.18). Genes: nadD (RICGR_0392, A8PLD3)
  nicotinate beta-D-ribonucleotide + ATP + H(+) = deamido-NAD(+) + diphosphate [RHEA:22860]

Sub-pathway: NAD(+) from deamido-NAD(+) (L-Gln route)
Step 1 of 1: NAD(+) synthase (glutamine-hydrolyzing) (EC 6.3.5.1). Genes: nadE (RICGR_1161, A8PNZ8)
  deamido-NAD(+) + L-glutamine + ATP + H2O = L-glutamate + AMP + diphosphate + NAD(+) + H(+) [RHEA:24384]
